Lysine biosynthesis in Brevefilum fermentans

Genome GCF_900184705.1 (Chloroflexota); 2 of 12 orthologous groups present.

- AbgB, N-acetyldiaminopimelate deacetylase (COG1473; EC 3.5.1.47): CFX1CAM_RS05125 (WP_087861982.1, 393 aa)
- ARO8, 2-aminoadipate aminotransferase (COG1167; EC 2.6.1.39): CFX1CAM_RS07615 (WP_087862448.1, 405 aa)
Not found in this genome: MetL1 (COG0527), Asd (COG0136), DapA (COG0329), DapB (COG0289), DapD (COG2171), DapF (COG0253), LysA (COG0019), LysX (COG0189), Lys2b (COG3320), Saccharopine reductase (COG1748)
